Organism: Beggiatoa alba B18LD. Proteins placed by automatic annotation (unreviewed entries).

Sub-pathway: dUMP from dCTP (dUTP route)
Step 1 of 2: dCTP deaminase (EC 3.5.4.13). Genes: dcd (BegalDRAFT_1995, I3CGW8)
  dCTP + H2O + H(+) = dUTP + NH4(+) [RHEA:22680]
Step 2 of 2: dUTP diphosphatase (EC 3.6.1.23). Genes: dut (BegalDRAFT_3054, I3CJT7)
  dUTP + H2O = dUMP + diphosphate + H(+) [RHEA:10248]

Pathway: dUMP biosynthesis (pyrimidine metabolism) in Beggiatoa alba B18LD.
